Organism: Zea mays
Source: MapMan bin assignment (PLAZA 5.0)

Protein factor (1):
- LOC100383273 (U11/U12 small nuclear ribonucleoprotein 35 kDa protein)

Protein factor (1):
- LOC100279189 (U11/U12 small nuclear ribonucleoprotein 48 kDa protein)

Protein factor (3):
Zm00001eb407270, LOC103654569, LOC100382473

MapMan bin: RNA processing > pre-mRNA splicing > U12-type-intron-specific minor spliceosome > U11 small nuclear ribonucleoprotein particle (snRNP)
Identifier: 16.2.4.1
Parent bin: RNA processing > pre-mRNA splicing > U12-type-intron-specific minor spliceosome
Child terms with annotated genes: RNA processing > pre-mRNA splicing > U12-type-intron-specific minor spliceosome > U11 small nuclear ribonucleoprotein particle (snRNP) > protein factor (U11-35K) (1); RNA processing > pre-mRNA splicing > U12-type-intron-specific minor spliceosome > U11 small nuclear ribonucleoprotein particle (snRNP) > protein factor (U11-48K) (1); RNA processing > pre-mRNA splicing > U12-type-intron-specific minor spliceosome > U11 small nuclear ribonucleoprotein particle (snRNP) > protein factor (U11-59K) (3)
